Organism: Arthrobacter subterraneus. Proteins placed by automatic annotation (unreviewed entries).

Sub-pathway: (S)-allantoin from urate
Step 1 of 3: factor independent urate hydroxylase (EC 1.7.3.3). Genes: SAMN04488693_13017 (A0A1G8P7U0)
  urate + O2 + H2O = 5-hydroxyisourate + H2O2 [RHEA:21368]

Pathway: urate degradation (purine metabolism) in Arthrobacter subterraneus.
